Ribosome biogenesis in eukaryotes - Oceanicoccus sagamiensis
KEGG pathway osg03008
Organism: Oceanicoccus sagamiensis (Prokaryotes > Bacteria > other Gammaproteobacteria > Oceanicoccus)
Genes are placed on KEGG's reference pathway by orthology. The organism may not use every step.
Class: Genetic Information Processing > Translation

Ribosomes are the cellular factories responsible for making proteins. In eukaryotes, ribosome biogenesis involves the production and correct assembly of four rRNAs and about 80 ribosomal proteins. It requires hundreds of factors not present in the mature particle. In the absence of these proteins, ribosome biogenesis is stalled and cell growth is terminated even under optimal growth conditions. The primary pre-rRNA transcript is assembled into the 90S pre-ribosome, which contains both 40S and 60S assembly factors. Within this complex, the pre-rRNA is cleaved. pre-60S ribosomes are subjected to several sequential processing steps in the nucleoplasm involving numerous assembly intermediates before it is exported to the cytoplasm and matured into the 60S ribosomal subunit. The pre-40S ribosome is matured to the small ribosomal subunit in the cytoplasm by cleavage.

Genes:
* BST96_15295: ribonuclease III [K03685; EC 3.1.26.3]
* BST96_09600: oligoribonuclease [K13288; EC 3.1.-.-]
* BST96_18865: serine protein kinase RIO [K07178; EC 2.7.11.1]
